Organism: Brachypodium distachyon
Source: MapMan bin assignment (PLAZA 5.0)

Genes assigned to this bin (1):
- LOC100829576 (protein gamma response 1)

MapMan bin: DNA damage response > homologous recombination repair (HR) > ssDNA endonuclease (COM1/SAE2)
Identifier: 14.3.7
Parent bin: DNA damage response > homologous recombination repair (HR)
